Organism: Mycobacterium cookii. Proteins placed by automatic annotation (unreviewed entries).

Sub-pathway: D-glyceraldehyde 3-phosphate and acetaldehyde from 2-deoxy-alpha-D-ribose 1-phosphate
Step 2 of 2: deoxyribose-phosphate aldolase (EC 4.1.2.4). Genes: deoC (MCOO_39160, A0A7I7L259)
  2-deoxy-D-ribose 5-phosphate = D-glyceraldehyde 3-phosphate + acetaldehyde [RHEA:12821]

Pathway: 2-deoxy-D-ribose 1-phosphate degradation (carbohydrate degradation) in Mycobacterium cookii.
